Organism: Daucus carota

Inferred computationally, by protein orthology, from the curated rice pathway; names of forms and residue numbers follow that pathway's proteins.

Steps, following the curated links (steps without a link are placed after those that make their inputs):

Reaction 1: Conversion of spermidine to spermine
SPM + H2O2 + 3-aminopropionaldehyde => O2 + SPN + H2O
Location: cytosol
Catalysed by: Homologues of PAO1 [plasma membrane], spermine oxidase activity (EC 1.5.3.16)
Where:
  SPM = spermidine(3+)
  3-aminopropionaldehyde = 3-aminopropanal
  SPN = spermine(4+)
  Homologues of PAO1 = any of LOC108214742, LOC108211495

Reaction 2: Conversion of spermine to spermidine
SPN + O2 + H2O => SPM + H2O2 + 3-aminopropionaldehyde
Location: cytosol
Catalysed by: LOC108200790 [plasma membrane], spermine oxidase activity (EC 1.5.3.16)

Reaction 3: Conversion of spermidine to 1,3-diaminopropane
H2O + hydrogen acceptor + SPM => hydrogen donor + 4-aminobutanal + 1,3-diaminopropane
Location: cytosol
Catalysed by: LOC108200790 [plasma membrane], obsolete spermidine oxidase (propane-1,3-diamine-forming) activity (EC 1.5.3.14)
Where:
  1,3-diaminopropane = trimethylenediamine
Leads to: step 4

Reaction 4: Conversion of 1,3-diaminopropane to 3-aminopropionaldehyde
1,3-diaminopropane + H2O + O2 => 3-aminopropionaldehyde + NH3 + H2O2
Location: cytosol
Catalysed by: Homologues of Amine oxidase, primary methylamine oxidase activity (EC 1.4.3.21)
Where:
  Homologues of Amine oxidase = any of DCAR_021582, LOC108227711, LOC108199578, LOC108196758
Leads to: step 5

Reaction 5: Conversion of 3-aminopropionaldehyde to beta-alanine
3-aminopropionaldehyde + NAD(P)+ + H2O => b-Ala + NAD(P)H
Location: cytosol
Catalysed by: Aldehyde dehydrogenase, aldehyde dehydrogenase (NAD+) activity (EC 1.2.1.3)
Where:
  NAD(P)+ = any of NAD+, NADP+
  b-Ala = beta-alanine zwitterion
  NAD(P)H = any of NADH, NADPH
  Aldehyde dehydrogenase = any of LOC108228021, Homologues of Aldehyde dehydrogenase
  Homologues of Aldehyde dehydrogenase = any of LOC108196935, LOC108192274, LOC108223742

Participating genes (11): DCAR_021582, LOC108192274, LOC108196758, LOC108196935, LOC108199578, LOC108200790, LOC108211495, LOC108214742, LOC108223742, LOC108227711, LOC108228021

These steps make up the pathway: Beta-alanine biosynthesis I
Plant Reactome R-DCA-1119567; GO: beta-alanine biosynthetic process (GO:0019483)

Part of: Amino acid biosynthesis